Pathway: Chloroalkane and chloroalkene degradation - Clostridium cellulosi
KEGG pathway ccel00625
Organism: Clostridium cellulosi (Prokaryotes > Bacteria > Clostridia > unclassified Oscillospiraceae)
The steps and any description are KEGG's general ones. This genome's genes are matched to them by orthology.
Class: Metabolism > Xenobiotics biodegradation and metabolism

[Reactions]
- Chloroacetic acid => Glycolate. Chloroacetic acid + H2O <=> Glycolate + Hydrochloric acid (R05287, EC 3.8.1.2). Catalysed by 2-haloacid dehalogenase: CCDG5_1235.
- trans-3-Chloro-2-propene-1-ol => trans-3-Chloroallyl aldehyde. trans-3-Chloro-2-propene-1-ol + NAD+ <=> trans-3-Chloroallyl aldehyde + NADH + H+ (R05233, EC 1.1.1.1). Catalysed by acetaldehyde dehydrogenase / alcohol dehydrogenase: ADH2 (CCDG5_1611).
- cis-3-Chloro-2-propene-1-ol => cis-3-Chloroallyl aldehyde. cis-3-Chloro-2-propene-1-ol + NAD+ <=> cis-3-Chloroallyl aldehyde + NADH + H+ (R05234, EC 1.1.1.1). Catalysed by acetaldehyde dehydrogenase / alcohol dehydrogenase: ADH2.
- Acetylene => Ethylene. Acetylene + Reduced ferredoxin + 2 H+ + ATP + H2O <=> Ethylene + Oxidized ferredoxin + ADP + Orthophosphate (R05496, EC 1.18.6.1). Catalysed by nitrogenase molybdenum-iron protein alpha chain: CCDG5_0845; nitrogenase iron protein NifH: nifH4 (CCDG5_0850); nitrogenase molybdenum-iron protein beta chain: CCDG5_0846.
